2-deoxy-D-ribose 1-phosphate degradation in Pseudomonas poae

Class: Carbohydrate degradation. Proteins placed by automatic annotation (unreviewed entries).

Sub-pathway: D-glyceraldehyde 3-phosphate and acetaldehyde from 2-deoxy-alpha-D-ribose 1-phosphate
Step 2 of 2: deoxyribose-phosphate aldolase (EC 4.1.2.4). Genes: deoC (CQZ99_14125, A0A2S9EP86)
  2-deoxy-D-ribose 5-phosphate = D-glyceraldehyde 3-phosphate + acetaldehyde [RHEA:12821]
